# Carbohydrate metabolism > starch metabolism > granule initiation > initiation factor (MFP1)

Organism: Citrus clementina
Source: MapMan bin assignment (PLAZA 5.0)

Genes assigned to this bin (1):
- LOC18036190 (MAR-binding filament-like protein 1-1)

Identifier: 3.2.1.4
Parent bin: Carbohydrate metabolism > starch metabolism > granule initiation
